Organism: Erigeron canadensis
Source: MapMan bin assignment (PLAZA 5.0)

Genes assigned to this bin (4):
ECA234G0809, ECA234G1814, ECA240G1150, ECA240G3787

MapMan bin: Cytoskeleton organisation > microfilament network > actin polymerisation > profilin actin nucleation protein
Identifier: 20.2.2.3
Parent bin: Cytoskeleton organisation > microfilament network > actin polymerisation
